MapMan bin: Coenzyme metabolism > FMN/FAD biosynthesis > FAD pyrophosphatase
Species: Micromonas commoda
Database: MapMan bin assignment (PLAZA 5.0)
Identifier: 7.10.12
Parent bin: Coenzyme metabolism > FMN/FAD biosynthesis

Genes assigned to this bin (1):
- MCO15G614
